Lipoic acid metabolism - Phragmites australis (common reed)
KEGG pathway paua00785
Organism: Phragmites australis (common reed) (Eukaryotes > Plants > Monocots > Grass family)
The steps and any description are KEGG's general ones. This genome's genes are matched to them by orthology.
Class: Metabolism > Metabolism of cofactors and vitamins

Pyruvate oxidation, pyruvate => acetyl-CoA (module M00307, complete in this genome)
(1) Pyruvate + Thiamin diphosphate => 2-(alpha-Hydroxyethyl)thiamine diphosphate. Pyruvate + Thiamin diphosphate <=> 2-(alpha-Hydroxyethyl)thiamine diphosphate + CO2 (R00014, EC 1.2.4.1). Catalysed by pyruvate dehydrogenase E1 component subunit alpha: 133888531, 133919758, 133921279, 133923868, 133930532; pyruvate dehydrogenase E1 component subunit beta: 133896175, 133897241, 133898885, 133901325, 133904892, 133912945, 133915806.
(2) 2-(alpha-Hydroxyethyl)thiamine diphosphate + Enzyme N6-(lipoyl)lysine <=> [Dihydrolipoyllysine-residue acetyltransferase] S-acetyldihydrolipoyllysine + Thiamin diphosphate (R03270, EC 1.2.4.1). Catalysed by pyruvate dehydrogenase E1 component subunit alpha: 133888531, 133919758, 133921279, 133923868, 133930532; pyruvate dehydrogenase E1 component subunit beta: 133896175, 133897241, 133898885, 133901325, 133904892, 133912945, 133915806.
(3) [Dihydrolipoyllysine-residue acetyltransferase] S-acetyldihydrolipoyllysine => Acetyl-CoA + Enzyme N6-(dihydrolipoyl)lysine. Acetyl-CoA + Enzyme N6-(dihydrolipoyl)lysine <=> CoA + [Dihydrolipoyllysine-residue acetyltransferase] S-acetyldihydrolipoyllysine (R02569, EC 2.3.1.12). Catalysed by pyruvate dehydrogenase E2 component (dihydrolipoyllysine-residue acetyltransferase): 133895731, 133897809, 133899722, 133904994, 133906747, 133913593, 133915204, 133918186, 133922869.
  Alternative to steps 1-3: Pyruvate => Acetyl-CoA. Pyruvate + CoA + NAD+ <=> Acetyl-CoA + CO2 + NADH + H+ (R00209, EC 1.2.1.104). Catalysed by pyruvate dehydrogenase E1 component subunit alpha: 133888531, 133919758, 133921279, 133923868, 133930532; pyruvate dehydrogenase E1 component subunit beta: 133896175, 133897241, 133898885, 133901325, 133904892, 133912945, 133915806; dihydrolipoyl dehydrogenase: 133885771, 133900788, 133900902, 133911446, 133911664, 133928489, 133928500; pyruvate dehydrogenase E2 component (dihydrolipoyllysine-residue acetyltransferase): 133895731, 133897809, 133899722, 133904994, 133906747, 133913593, 133915204, 133918186, 133922869.
(4) Enzyme N6-(dihydrolipoyl)lysine <=> Enzyme N6-(lipoyl)lysine. Enzyme N6-(dihydrolipoyl)lysine + NAD+ <=> Enzyme N6-(lipoyl)lysine + NADH + H+ (R07618, EC 1.8.1.4). Catalysed by dihydrolipoyl dehydrogenase: 133885771, 133900788, 133900902, 133911446, 133911664, 133928489, 133928500.

Lipoic acid biosynthesis, plants and bacteria, octanoyl-ACP => dihydrolipoyl-E2/H (module M00881, complete in this genome)
(1) Octanoyl-[acp] => [Lipoyl-carrier protein E2]-N6-octanoyl-L-lysine. Octanoyl-[acp] + Lipoyl-carrier protein E2 <=> [Lipoyl-carrier protein E2]-N6-octanoyl-L-lysine + Acyl-carrier protein (R12427, EC 2.3.1.181). Catalysed by lipoyl(octanoyl) transferase: 133904705, 133906635.
(2) [Lipoyl-carrier protein E2]-N6-octanoyl-L-lysine => Enzyme N6-(dihydrolipoyl)lysine. [Lipoyl-carrier protein E2]-N6-octanoyl-L-lysine + [Fe-S] cluster scaffold protein carrying a [4Fe-4S]2+ cluster + 2 S-Adenosyl-L-methionine + 2 Reduced [2Fe-2S] ferredoxin + 8 H+ <=> Enzyme N6-(dihydrolipoyl)lysine + [Fe-S] cluster scaffold protein + 2 Hydrogen sulfide + 4 Fe2+ + 2 L-Methionine + 2 5'-Deoxyadenosine + 2 Oxidized [2Fe-2S] ferredoxin (R12423, EC 2.8.1.8). Catalysed by lipoyl synthase: 133908838, 133924336, 133929866.
(3) From the substrate of step 1: Octanoyl-[acp] => [Glycine cleavage system H]-N6-octanoyl-L-lysine. Octanoyl-[acp] + Glycine cleavage system H <=> [Glycine cleavage system H]-N6-octanoyl-L-lysine + Acyl-carrier protein (R12428, EC 2.3.1.181). Catalysed by lipoyl(octanoyl) transferase: 133904705, 133906635; lipoyl(octanoyl) transferase 2: 133891363, 133912397.
(4) [Glycine cleavage system H]-N6-octanoyl-L-lysine => Dihydrolipoylprotein. [Glycine cleavage system H]-N6-octanoyl-L-lysine + [Fe-S] cluster scaffold protein carrying a [4Fe-4S]2+ cluster + 2 S-Adenosyl-L-methionine + 2 Reduced [2Fe-2S] ferredoxin + 8 H+ <=> Dihydrolipoylprotein + [Fe-S] cluster scaffold protein + 2 Hydrogen sulfide + 4 Fe2+ + 2 L-Methionine + 2 5'-Deoxyadenosine + 2 Oxidized [2Fe-2S] ferredoxin (R12424, EC 2.8.1.8). Catalysed by lipoyl synthase: 133908838, 133924336, 133929866.

Glycine cleavage system (module M00621, complete in this genome)
(1) Glycine + Lipoylprotein <=> [Protein]-S8-aminomethyldihydrolipoyllysine + CO2 (R03425, EC 1.4.4.2). Catalysed by glycine cleavage system P protein (glycine dehydrogenase): 133908589, 133919139.
(2) [Protein]-S8-aminomethyldihydrolipoyllysine + Tetrahydrofolate <=> Dihydrolipoylprotein + 5,10-Methylenetetrahydrofolate + Ammonia (R04125, EC 2.1.2.10). Catalysed by glycine cleavage system T protein (aminomethyltransferase): 133888591, 133925024.
(3) Dihydrolipoylprotein <=> Lipoylprotein. Dihydrolipoylprotein + NAD+ <=> Lipoylprotein + NADH + H+ (R03815, EC 1.8.1.4). Catalysed by dihydrolipoyl dehydrogenase: 133885771, 133900788, 133900902, 133911446, 133911664, 133928489, 133928500.
(4) From the substrate of step 2: Glycine + Tetrahydrofolate => Ammonia + 5,10-Methylenetetrahydrofolate. Glycine + Tetrahydrofolate + NAD+ <=> 5,10-Methylenetetrahydrofolate + Ammonia + CO2 + NADH + H+ (R01221, EC 1.4.1.27). Catalysed by glycine cleavage system P protein (glycine dehydrogenase): 133908589, 133919139; dihydrolipoyl dehydrogenase: 133885771, 133900788, 133900902, 133911446, 133911664, 133928489, 133928500; glycine cleavage system T protein (aminomethyltransferase): 133888591, 133925024; glycine cleavage system H protein: 133918442.

Further reactions
  Links Enzyme N6-(dihydrolipoyl)lysine + 2-Methylpropanoyl-CoA and [Dihydrolipoyllysine-residue (2-methylpropanoyl)transferase] S-(2-methylpropanoyl)dihydrolipoyllysine. 2-Methylpropanoyl-CoA + Enzyme N6-(dihydrolipoyl)lysine <=> CoA + [Dihydrolipoyllysine-residue (2-methylpropanoyl)transferase] S-(2-methylpropanoyl)dihydrolipoyllysine (R02662, EC 2.3.1.168). Catalysed by 2-oxoisovalerate dehydrogenase E2 component (dihydrolipoyl transacylase): 133900465, 133911116.
  Links Enzyme N6-(dihydrolipoyl)lysine + (S)-2-Methylbutanoyl-CoA and [Dihydrolipoyllysine-residue (2-methylpropanoyl)transferase] S-(2-methylbutanoyl)dihydrolipoyllysine. (S)-2-Methylbutanoyl-CoA + Enzyme N6-(dihydrolipoyl)lysine <=> CoA + [Dihydrolipoyllysine-residue (2-methylpropanoyl)transferase] S-(2-methylbutanoyl)dihydrolipoyllysine (R03174, EC 2.3.1.168). Catalysed by 2-oxoisovalerate dehydrogenase E2 component (dihydrolipoyl transacylase): 133900465, 133911116.
  Links Enzyme N6-(dihydrolipoyl)lysine + 3-Methylbutanoyl-CoA and [Dihydrolipoyllysine-residue (2-methylpropanoyl)transferase] S-(3-methylbutanoyl)dihydrolipoyllysine. 3-Methylbutanoyl-CoA + Enzyme N6-(dihydrolipoyl)lysine <=> CoA + [Dihydrolipoyllysine-residue (2-methylpropanoyl)transferase] S-(3-methylbutanoyl)dihydrolipoyllysine (R04097, EC 2.3.1.168). Catalysed by 2-oxoisovalerate dehydrogenase E2 component (dihydrolipoyl transacylase): 133900465, 133911116.
  2-Oxoglutarate + Thiamin diphosphate => 3-Carboxy-1-hydroxypropyl-ThPP. 2-Oxoglutarate + Thiamin diphosphate <=> 3-Carboxy-1-hydroxypropyl-ThPP + CO2 (R00621, EC 1.2.4.2). Catalysed by 2-oxoglutarate dehydrogenase E1 component: 133888288, 133893466, 133924098.
  3-Carboxy-1-hydroxypropyl-ThPP + Enzyme N6-(lipoyl)lysine <=> [Dihydrolipoyllysine-residue succinyltransferase] S-succinyldihydrolipoyllysine + Thiamin diphosphate (R03316, EC 1.2.4.2). Catalysed by 2-oxoglutarate dehydrogenase E1 component: 133888288, 133893466, 133924098.
  Links Thiamin diphosphate + 3-Methyl-2-oxobutanoic acid and 2-Methyl-1-hydroxypropyl-ThPP. 3-Methyl-2-oxobutanoic acid + Thiamin diphosphate <=> 2-Methyl-1-hydroxypropyl-ThPP + CO2 (R07599, EC 1.2.4.4). Catalysed by 2-oxoisovalerate dehydrogenase E1 component subunit alpha: 133905338; 2-oxoisovalerate dehydrogenase E1 component subunit beta: 133891893.
  Links 2-Methyl-1-hydroxypropyl-ThPP + Enzyme N6-(lipoyl)lysine and Thiamin diphosphate + [Dihydrolipoyllysine-residue (2-methylpropanoyl)transferase] S-(2-methylpropanoyl)dihydrolipoyllysine. 2-Methyl-1-hydroxypropyl-ThPP + Enzyme N6-(lipoyl)lysine <=> [Dihydrolipoyllysine-residue (2-methylpropanoyl)transferase] S-(2-methylpropanoyl)dihydrolipoyllysine + Thiamin diphosphate (R07600, EC 1.2.4.4). Catalysed by 2-oxoisovalerate dehydrogenase E1 component subunit alpha: 133905338; 2-oxoisovalerate dehydrogenase E1 component subunit beta: 133891893.
  Links Thiamin diphosphate + 4-Methyl-2-oxopentanoate and 3-Methyl-1-hydroxybutyl-ThPP. 4-Methyl-2-oxopentanoate + Thiamin diphosphate <=> 3-Methyl-1-hydroxybutyl-ThPP + CO2 (R07601, EC 1.2.4.4). Catalysed by 2-oxoisovalerate dehydrogenase E1 component subunit alpha: 133905338; 2-oxoisovalerate dehydrogenase E1 component subunit beta: 133891893.
  Links 3-Methyl-1-hydroxybutyl-ThPP + Enzyme N6-(lipoyl)lysine and Thiamin diphosphate + [Dihydrolipoyllysine-residue (2-methylpropanoyl)transferase] S-(3-methylbutanoyl)dihydrolipoyllysine. 3-Methyl-1-hydroxybutyl-ThPP + Enzyme N6-(lipoyl)lysine <=> [Dihydrolipoyllysine-residue (2-methylpropanoyl)transferase] S-(3-methylbutanoyl)dihydrolipoyllysine + Thiamin diphosphate (R07602, EC 1.2.4.4). Catalysed by 2-oxoisovalerate dehydrogenase E1 component subunit alpha: 133905338; 2-oxoisovalerate dehydrogenase E1 component subunit beta: 133891893.
  Links Thiamin diphosphate + (S)-3-Methyl-2-oxopentanoic acid and 2-Methyl-1-hydroxybutyl-ThPP. (S)-3-Methyl-2-oxopentanoic acid + Thiamin diphosphate <=> 2-Methyl-1-hydroxybutyl-ThPP + CO2 (R07603, EC 1.2.4.4). Catalysed by 2-oxoisovalerate dehydrogenase E1 component subunit alpha: 133905338; 2-oxoisovalerate dehydrogenase E1 component subunit beta: 133891893.
  Links 2-Methyl-1-hydroxybutyl-ThPP + Enzyme N6-(lipoyl)lysine and Thiamin diphosphate + [Dihydrolipoyllysine-residue (2-methylpropanoyl)transferase] S-(2-methylbutanoyl)dihydrolipoyllysine. 2-Methyl-1-hydroxybutyl-ThPP + Enzyme N6-(lipoyl)lysine <=> [Dihydrolipoyllysine-residue (2-methylpropanoyl)transferase] S-(2-methylbutanoyl)dihydrolipoyllysine + Thiamin diphosphate (R07604, EC 1.2.4.4). Catalysed by 2-oxoisovalerate dehydrogenase E1 component subunit alpha: 133905338; 2-oxoisovalerate dehydrogenase E1 component subunit beta: 133891893.
  [Dihydrolipoyllysine-residue succinyltransferase] S-glutaryldihydrolipoyllysine => Enzyme N6-(dihydrolipoyl)lysine + Glutaryl-CoA. Glutaryl-CoA + Enzyme N6-(dihydrolipoyl)lysine <=> CoA + [Dihydrolipoyllysine-residue succinyltransferase] S-glutaryldihydrolipoyllysine (R02571, EC 2.3.1.61). Catalysed by 2-oxoglutarate dehydrogenase E2 component (dihydrolipoamide succinyltransferase): 133888012, 133922089, 133924108.
  [Dihydrolipoyllysine-residue succinyltransferase] S-succinyldihydrolipoyllysine => Succinyl-CoA + Enzyme N6-(dihydrolipoyl)lysine. Succinyl-CoA + Enzyme N6-(dihydrolipoyl)lysine <=> CoA + [Dihydrolipoyllysine-residue succinyltransferase] S-succinyldihydrolipoyllysine (R02570, EC 2.3.1.61). Catalysed by 2-oxoglutarate dehydrogenase E2 component (dihydrolipoamide succinyltransferase): 133888012, 133922089, 133924108.

Modules complete in this genome
  Glycine cleavage system (M00621)
  Pyruvate oxidation, pyruvate => acetyl-CoA (M00307)
  Lipoic acid biosynthesis, plants and bacteria, octanoyl-ACP => dihydrolipoyl-E2/H (M00881)
  Lipoic acid biosynthesis, eukaryotes, octanoyl-ACP => dihydrolipoyl-H (M00882)
